Organism: Marichromatium purpuratum 984. Proteins placed by automatic annotation (unreviewed entries).

Sub-pathway: (S)-malate from isocitrate
Step 2 of 2: malate synthase (EC 2.3.3.9). Genes: glcB (MARPU_12235, W0E4N9)
  glyoxylate + acetyl-CoA + H2O = (S)-malate + CoA + H(+) [RHEA:18181]

Pathway: glyoxylate cycle (carbohydrate metabolism) in Marichromatium purpuratum 984.
